Pathway: Nitrogen metabolism - Papilio xuthus (Asian swallowtail)
KEGG pathway pxu00910
Organism: Papilio xuthus (Asian swallowtail) (Eukaryotes > Animals > Insects > Lepidoptera)
Derived from the reference map by orthology, which does not show that the pathway is active here.
Class: Metabolism > Energy metabolism

The biological process of the nitrogen cycle is a complex interplay among different microorganisms catalyzing different reactions, where nitrogen is found in various oxidation states ranging from +5 in nitrate to -3 in ammonia. The core nitrogen cycle involves four reduction pathways and two oxidation pathways. Nitrogen fixation is the process of reducing atmospheric molecular nitrogen to ammonia, a biologically useful reduced form incorporated into amino acids and other vital compounds. The ability of fixing atmospheric nitrogen by the nitrogenase enzyme complex is present in restricted prokaryotes (diazotrophs). The other reduction pathways are assimilatory nitrate reduction and dissimilatory nitrate reduction both for conversion to ammonia, and denitrification. Denitrification is a respiration in which nitrate or nitrite is reduced as a terminal electron acceptor under low oxygen or anoxic conditions, producing gaseous nitrogen compounds (N2, NO and N2O) to the atmosphere. The two oxidation pathways are nitrification and anaerobic ammonium oxidation (anammox). Nitrification is the oxidation of ammonia (NH3) with oxygen into nitrite followed by the oxidation of nitrite into nitrate. The first step is performed by ammonia-oxidizing microorganisms (e.g., Nitrosomonas and Nitrosococcus) and the second step by nitrite-oxidizing microorganisms (e.g., Nitrobacter). Anammox is a biochemical process of oxidizing ammonium (NH4+) into dinitrogen gas (N2) using nitrite as an electron acceptor. It occurs in the anammoxosome, a membrane bound compartment inside the cytoplasm, of anammox bacteria (e.g., Planctomycetes).

Reactions:
* Ammonia => L-Glutamine. ATP + L-Glutamate + Ammonia <=> ADP + Orthophosphate + L-Glutamine (R00253, EC 6.3.1.2). Catalysed by glutamine synthetase: 106125188, 106126278, 106127243, 106127244.
* L-Glutamate <=> Ammonia. L-Glutamate + NAD+ + H2O <=> 2-Oxoglutarate + Ammonia + NADH + H+ (R00243, EC 1.4.1.3). Catalysed by glutamate dehydrogenase (NAD(P)+): 106115264, Gdh (106122529).
* L-Glutamate <=> Ammonia. L-Glutamate + NADP+ + H2O <=> 2-Oxoglutarate + Ammonia + NADPH + H+ (R00248, EC 1.4.1.3). Catalysed by glutamate dehydrogenase (NAD(P)+): 106115264, Gdh.
* L-Glutamine => L-Glutamate. 2 L-Glutamate + NAD+ <=> L-Glutamine + 2-Oxoglutarate + NADH + H+ (R00093, EC 1.4.1.14). Catalysed by glutamate synthase (NADH): Gogat (106125288).
* CO2 => HCO3-. HCO3- + H+ <=> CO2 + H2O (R10092, EC 4.2.1.1). Catalysed by carbonic anhydrase: 106119841, 106120242, CAH9 (106120943), 106121181, CAH3 (106121415), 106124275; carbonic anhydrase: CAHbeta (106116965); carbonic anhydrase: 106117039, 106117616.
